N-acetylneuraminate degradation in Staphylococcus shinii

Class: Amino-sugar metabolism. Proteins placed by automatic annotation (unreviewed entries).

Sub-pathway: D-fructose 6-phosphate from N-acetylneuraminate
Step 1 of 5: N-acetylneuraminate lyase (EC 4.1.3.3). Genes: nanA (BU112_01995, A0A418IIF3)
  aceneuramate = aldehydo-N-acetyl-D-mannosamine + pyruvate [RHEA:23296]
Step 3 of 5: N-acylglucosamine-6-phosphate 2-epimerase (EC 5.1.3.9). Genes: nanE (BU112_01980, A0A418IID9)
  an N-acyl-D-glucosamine 6-phosphate = an N-acyl-D-mannosamine 6-phosphate [RHEA:23932]
Step 5 of 5: glucosamine-6-phosphate deaminase (EC 3.5.99.6). Genes: nagB (BU112_04885, A0A418IGZ9), nagB (BU112_01760, A0A418IIL4)
  alpha-D-glucosamine 6-phosphate + H2O = beta-D-fructose 6-phosphate + NH4(+) [RHEA:12172]
